Thiamine diphosphate biosynthesis in Pseudomonas leptonychotis

Class: Cofactor biosynthesis. Proteins placed by automatic annotation (unreviewed entries).

Sub-pathway: thiamine phosphate from 4-amino-2-methyl-5-diphosphomethylpyrimidine and 4-methyl-5-(2-phosphoethyl)-thiazole
Step 1 of 1: thiamine phosphate synthase (EC 2.5.1.3). Genes: thiE (D8779_03655, A0A4V4R8A8)
  4-methyl-5-(2-phosphooxyethyl)-thiazole + 4-amino-2-methyl-5-(diphosphooxymethyl)pyrimidine + H(+) = thiamine phosphate + diphosphate [RHEA:22328]
  2-(2-carboxy-4-methylthiazol-5-yl)ethyl phosphate + 4-amino-2-methyl-5-(diphosphooxymethyl)pyrimidine + 2 H(+) = thiamine phosphate + CO2 + diphosphate [RHEA:47848]
  2-[(2R,5Z)-2-carboxy-4-methylthiazol-5(2H)-ylidene]ethyl phosphate + 4-amino-2-methyl-5-(diphosphooxymethyl)pyrimidine + 2 H(+) = thiamine phosphate + CO2 + diphosphate [RHEA:47844]

Sub-pathway: thiamine diphosphate from thiamine phosphate
Step 1 of 1: thiamine-phosphate kinase (EC 2.7.4.16). Genes: thiL (D8779_16350, A0A4T1ZTU1)
  thiamine phosphate + ATP = thiamine diphosphate + ADP [RHEA:15913]

Not placed at a step:
Member: tRNA uracil 4-sulfurtransferase (EC 2.8.1.4). Genes: thiI (D8779_09520, A0A4T2A7C8)
  [ThiI sulfur-carrier protein]-S-sulfanyl-L-cysteine + a uridine in tRNA + 2 reduced [2Fe-2S]-[ferredoxin] + ATP + H(+) = [ThiI sulfur-carrier protein]-L-cysteine + a 4-thiouridine in tRNA + 2 oxidized [2Fe-2S]-[ferredoxin] + AMP + diphosphate [RHEA:24176]
  [ThiS sulfur-carrier protein]-C-terminal Gly-Gly-AMP + S-sulfanyl-L-cysteinyl-[cysteine desulfurase] + AH2 = [ThiS sulfur-carrier protein]-C-terminal-Gly-aminoethanethioate + L-cysteinyl-[cysteine desulfurase] + A + AMP + 2 H(+) [RHEA:43340]
Member: phosphomethylpyrimidine synthase (EC 4.1.99.17). Genes: thiC (D8779_04690, A0A4T2A1B2)
  5-amino-1-(5-phospho-beta-D-ribosyl)imidazole + S-adenosyl-L-methionine = 4-amino-2-methyl-5-(phosphooxymethyl)pyrimidine + CO + 5'-deoxyadenosine + formate + L-methionine + 3 H(+) [RHEA:24840]
Member: thiazole synthase (EC 2.8.1.10). Genes: thiG (D8779_05520, A0A4T2A4N7)
  [ThiS sulfur-carrier protein]-C-terminal-Gly-aminoethanethioate + 2-iminoacetate + 1-deoxy-D-xylulose 5-phosphate = [ThiS sulfur-carrier protein]-C-terminal Gly-Gly + 2-[(2R,5Z)-2-carboxy-4-methylthiazol-5(2H)-ylidene]ethyl phosphate + 2 H2O + H(+) [RHEA:26297]
Other members. Genes: D8779_03650 (A0A4T1ZYW1), thiO (D8779_03900, A0A4T2A1D1)
